A KEGG organism pathway
Organism: Chlamydia felis Fe/C-56 (Prokaryotes > Bacteria > Chlamydiota > Chlamydia)
Derived from the reference map by orthology, which does not show that the pathway is active here.

Reactions:
Dephospho-CoA => CoA. ATP + Dephospho-CoA <=> ADP + CoA (R00130, EC 2.7.1.24). Catalysed by dephospho-CoA kinase: yacE (CF0877).
CoA + Apo-[acyl-carrier protein] => Acyl-carrier protein + Adenosine 3',5'-bisphosphate. CoA + Apo-[acyl-carrier protein] <=> Adenosine 3',5'-bisphosphate + Acyl-carrier protein (R01625, EC 2.7.8.7). Catalysed by holo-[acyl-carrier protein] synthase: acpS (CF0538).

The pathway described above: Pantothenate and CoA biosynthesis - Chlamydia felis Fe/C-56
KEGG pathway cfe00770
Class: Metabolism > Metabolism of cofactors and vitamins
